Target: Prmt5
Organism: Mus musculus (translated from human by orthology)
Identifier: Q8CIG8
Protein name: Protein arginine N-methyltransferase 5

Regulation collected from pathway and interaction resources:
- Phosphorylation at Tyr297 by Jak2 [SIGNOR; PMID 21316606]